EMBL GEMs Flavobacterium antarcticum DSM 19726: Lipopolysaccharide Biosynthesis / Recycling
Organism: Flavobacterium antarcticum DSM 19726
43 reactions and 19 genes.
The model file names no subsystems; reactions are grouped by the subsystem or pathway that their identifiers have in BiGG, VMH, KEGG or MetaCyc, so a group may be only a fragment of its pathway.

- D-Arabinose 5-phosphate + H2O + Phosphoenolpyruvate → 3-Deoxy-D-manno-octulosonate 8-phosphate + Phosphate in the cytosol. 3-deoxy -D-manno-octulosonic -acid 8-phosphate synthase (EC 2.5.1.55), encoded by WP_022828794.1.
- H2O + 3-Deoxy-D-manno-octulosonate 8-phosphate → 3-Deoxy-D-manno-2-octulosonate + Phosphate in the cytosol. 3-deoxy-manno-octulosonate-8-phosphatase (EC 3.1.3.45), encoded by WP_022828314.1 or WP_022829074.1.
- CTP + 3-Deoxy-D-manno-2-octulosonate → CMP-3-deoxy-D-manno-octulosonate + Diphosphate in the cytosol. 3-deoxy-manno-octulosonate cytidylyltransferase (EC 2.7.7.38), encoded by WP_022828582.1.
- CMP-3-deoxy-D-manno-octulosonate + 2,3,2'3'-Tetrakis(beta-hydroxymyristoyl)-D-glucosaminyl-1,6-beta-D-glucosamine 1,4'-bisphosphate → CMP + H+ + KDO-lipid IV(A) in the cytosol. 3-deoxy-D-manno-octulosonic acid transferase (EC 2.4.99.12), encoded by WP_022826670.1.
- CMP-3-deoxy-D-manno-octulosonate + KDO-lipid IV(A) → CMP + H+ + KDO(2)-lipid IV(A) in the cytosol. 3-deoxy-D-manno-octulosonic acid transferase (EC 2.4.99.13), encoded by WP_022826670.1.
- CMP-3-deoxy-D-manno-octulosonate + KDO-lipid IV(A) (glucosediaminyl) → CMP + H+ + KDO(2)-lipid IV(A) (glucosediaminyl) in the cytosol. 3-deoxy-D-manno-octulosonic acid transferase (glucosediaminyl), encoded by WP_022826670.1.
- Dodecanoyl-ACP (n-C12:0ACP) + KDO(2)-lipid IV(A) (glucosediaminyl) → Acyl carrier protein + KDO(2)-lipid IV(A) with laurate (glucosediaminyl) in the cytosol. Endotoxin Synthesis (lauroyl transferase) (glucosediaminyl), no gene assigned.
- (R)-3-Hydroxytetradecanoyl-[acyl-carrier protein] + UDP-N-acetyl-D-glucosamine ⇌ Acyl carrier protein + UDP-3-O-(3-hydroxytetradecanoyl)-N-acetylglucosamine in the cytosol. UDP-N-acetylglucosamine acyltransferase (EC 2.3.1.129), encoded by WP_022828050.1 or (WP_014082856.1 and WP_022828050.1).
- (R)-3-Hydroxytetradecanoyl-[acyl-carrier protein] + UDP-2-N-acetylglucose-2,3-diamine ⇌ Acyl carrier protein + H+ + UDP-3-N-(3-hydroxytetradecanoyl)-2-N-acetylglucosediamine in the cytosol. UDP-2-N-acetylglucose-2,3-diamine acyltransferase, encoded by WP_022828050.1.
- H2O + UDP-3-N-(3-hydroxytetradecanoyl)-2-N-acetylglucosediamine → Acetate + UDP-3-N-(3-hydroxytetradecanoyl)-glucose-2,3-diamine in the cytosol. UDP-3-N-2-N-acetylglucosediamine deacetylase, no gene assigned.
- (R)-3-Hydroxytetradecanoyl-[acyl-carrier protein] + UDP-3-N-(3-hydroxytetradecanoyl)-glucose-2,3-diamine → Acyl carrier protein + H+ + UDP-2,3-bis(3-hydroxytetradecanoyl)glucosediamine in the cytosol. UDP-3-N-(3-hydroxymyristoyl)glucosediamine 2-N-acyltransferase, encoded by WP_022828052.1.
- 2,3-Bis(3-hydroxytetradecanoyl)-beta-D-glucosediamine 1-phosphate + UDP-2,3-bis(3-hydroxytetradecanoyl)glucosediamine → H+ + UDP + Lipid A Disaccharide (glucosediaminyl) in the cytosol. Lipid A disaccaride synthase (glucosediaminyl), encoded by WP_022826603.1.
- ATP + Lipid A Disaccharide (glucosediaminyl) → ADP + H+ + 2,3,2'3'-Tetrakis(beta-hydroxymyristoyl)-D-glucosaminyl-1,6-beta-D-glucosediaminyl 1,4'-bisphosphate in the cytosol. Tetraacyldisaccharide 4'kinase (glucosediaminyl), encoded by WP_022826937.1.
- CMP-3-deoxy-D-manno-octulosonate + 2,3,2'3'-Tetrakis(beta-hydroxymyristoyl)-D-glucosaminyl-1,6-beta-D-glucosediaminyl 1,4'-bisphosphate → CMP + H+ + KDO-lipid IV(A) (glucosediaminyl) in the cytosol. 3-deoxy-D-manno-octulosonic acid transferase (glucosediaminyl), encoded by WP_022826670.1.
- H2O + UDP-2,3-bis(3-hydroxytetradecanoyl)glucosediamine → 2 H+ + UMP + 2,3-Bis(3-hydroxytetradecanoyl)-beta-D-glucosediamine 1-phosphate in the cytosol. UDP-N-2,N-3-di-(3-hydroxyacyl)glucosediamine pyrophosphatase, encoded by WP_022828824.1.
- H2O + UDP-3-O-(3-hydroxytetradecanoyl)-N-acetylglucosamine → Acetate + UDP-3-O-(3-hydroxytetradecanoyl)-D-glucosamine in the cytosol. UDP-3-O-acetylglucosamine deacetylase (EC 3.5.1.108), encoded by WP_022828051.1.
- (R)-3-Hydroxytetradecanoyl-[acyl-carrier protein] + UDP-3-O-(3-hydroxytetradecanoyl)-D-glucosamine → Acyl carrier protein + H+ + UDP-2,3-bis(3-hydroxytetradecanoyl)glucosamine in the cytosol. UDP-3-O-(3-hydroxymyristoyl)glucosamine acyltransferase (EC 2.3.1.191), encoded by WP_022827104.1 or WP_022828052.1.
- 2,3-Bis(3-hydroxytetradecanoyl)-beta-D-glucosaminyl 1-phosphate + UDP-2,3-bis(3-hydroxytetradecanoyl)glucosamine → H+ + Lipid A Disaccharide + UDP in the cytosol. Lipid A disaccaride synthase (EC 2.4.1.182), encoded by WP_022826603.1.
- ATP + Lipid A Disaccharide → ADP + H+ + 2,3,2'3'-Tetrakis(beta-hydroxymyristoyl)-D-glucosaminyl-1,6-beta-D-glucosamine 1,4'-bisphosphate in the cytosol. Tetraacyldisaccharide 4'kinase (EC 2.7.1.130), encoded by WP_022826937.1.
- H2O + UDP-2,3-bis(3-hydroxytetradecanoyl)glucosamine → 2 H+ + 2,3-Bis(3-hydroxytetradecanoyl)-beta-D-glucosaminyl 1-phosphate + UMP in the cytosol. UDP-sugar hydrolase (EC 3.6.1.54), encoded by WP_022828824.1.
- Myristoyl-ACP (n-C14:0ACP) + KDO(2)-lipid IV(A) with laurate (glucosediaminyl) → Acyl carrier protein + KDO(2)-lipid (A) (glucosediaminyl) in the cytosol. Endotoxin Synthesis (myristoyl transferase) (glucosediaminyl), no gene assigned.
- ADP-L-glycero-D-manno-heptose + KDO(2)-lipid (A) (glucosediaminyl) → ADP + H+ + Heptosyl-kdo2-lipidA (glucosediaminyl) in the cytosol. Heptosyltransferase I (LPS core synthesis) (glucosediaminyl), no gene assigned.
- ADP-L-glycero-D-manno-heptose + Heptosyl-kdo2-lipidA (glucosediaminyl) → ADP + H+ + Heptosyl-heptosyl-kdo2-lipidA (glucosediaminyl) in the cytosol. Heptosyltransferase II (LPS core synthesis) (glucosediaminyl), no gene assigned.
- UDPglucose + Heptosyl-heptosyl-kdo2-lipidA (glucosediaminyl) → H+ + UDP + Glucosyl-heptosyl-heptosyl-kdo2-lipidA (glucosediamine) in the cytosol. Glucosyltransferase (LPS core synthesis) (glucosediamine) (glucosyl-(1->4Hep1)-heptosyl-(1->3)-heptosyl-(1->5)-kdo2-lipidA), encoded by WP_022828806.1.
- ADP-L-glycero-D-manno-heptose + Glucosyl-heptosyl-heptosyl-kdo2-lipidA (glucosediamine) → ADP + H+ + Heptosyl-glucosyl-heptosyl-heptosyl-kdo2-lipidA (glucosediamine) in the cytosol. Heptosyltransferase (LPS core synthesis) (glucosediamine) (heptosyl-(1->3Hep2)-glucosyl-(1->4Hep1)-heptosyl-(1->3)-heptosyl-(1->5)-kdo2-lipidA), no gene assigned.
- ATP [cytosol] + H2O [cytosol] + Heptosyl-glucosyl-heptosyl-heptosyl-kdo2-lipidA (glucosediamine) [cytosol] → ADP [cytosol] + H+ [cytosol] + Phosphate [cytosol] + Heptosyl-glucosyl-heptosyl-heptosyl-kdo2-lipidA (glucosediamine) [periplasm]. Geobacter metallireucens modelified lipid A transport via ABC system (periplasm), encoded by WP_022828449.1.
- Undecaprenyl phosphate-4-amino-4-deoxy-L-arabinose + Heptosyl-glucosyl-heptosyl-heptosyl-kdo2-lipidA (glucosediamine) → Undecaprenyl phosphate + 4-Amino-4-deoxy-L-arabinose modified core oligosaccharide lipid A (G. metallireducens, variant 2) in the periplasm. 4-amino-4-deoxy-L-arabinotransferase (LPS lipid A modification, periplasmic face of membrane)), no gene assigned.
- ATP [cytosol] + H2O [cytosol] + 4-Amino-4-deoxy-L-arabinose modified core oligosaccharide lipid A (G. metallireducens, variant 2) [periplasm] → ADP [cytosol] + H+ [cytosol] + Phosphate [cytosol] + 4-Amino-4-deoxy-L-arabinose modified core oligosaccharide lipid A (G. metallireducens, variant 2) [extracellular space]. G. metallireducens core lipid A transport via ABC system (periplasm to extracellular), no gene assigned.
- Undecaprenyl phosphate [periplasm] → Undecaprenyl phosphate [cytosol]. Undecaprenyl phosphate transport (cytoplasm to periplasm), no gene assigned.
- Undecaprenyl phosphate + UDPgalactose → UMP + Undecaprenyl-diphosphate-galactose in the cytosol. Galactosyltransferase LPS O antigen biosynthesis, no gene assigned.
- DTDP-L-rhamnose + Undecaprenyl-diphosphate-galactose → DTDP + H+ + Undecaprenyl-diphosphate-galactose-rhamnose in the cytosol. Rhamnosyl transferase LPS O antigen biosynthesis, no gene assigned.
- GDP-D-mannose + Undecaprenyl-diphosphate-galactose-rhamnose → GDP + H+ + Undecaprenyl-diphosphate-galactose-rhamnose-mannose in the cytosol. Mannosyl transferase LPS O antigen biosynthesis, no gene assigned.
- Undecaprenyl-diphosphate-galactose-rhamnose-mannose + CDP-abequose → CDP + H+ + Undecaprenyl diphosphate galactose-rhamnose-mannose-abequose in the cytosol. Abequosyl transferase LPS O antigen biosynthesis, no gene assigned.
- Sedoheptulose 7-phosphate → D-Glycero-D-manno-heptose 7-phosphate in the cytosol. Sedoheptulose 7-phosphate isomerase (EC 5.3.1.28), no gene assigned.
- ATP + D-Glycero-D-manno-heptose 7-phosphate → ADP + D-Glycero-D-manno-heptose 1,7-bisphosphate + H+ in the cytosol. D-glycero-D-manno-heptose 7-phosphate kinase, encoded by WP_026718732.1.
- D-Glycero-D-manno-heptose 1,7-bisphosphate + H2O → D-Glycero-D-manno-heptose 1-phosphate + Phosphate in the cytosol. D-glycero-D-manno-heptose 1,7-bisphosphate phosphatase, no gene assigned.
- ATP + D-Glycero-D-manno-heptose 1-phosphate + H+ → ADP-D-glycero-D-manno-heptose + Diphosphate in the cytosol. D-glycero-D-manno-hepose 1-phosphate adenyltransferase (EC 2.7.7.70), encoded by WP_026718732.1.
- ADP-D-glycero-D-manno-heptose → ADP-L-glycero-D-manno-heptose in the cytosol. ADP-D-glycero-D-manno-heptose epimerase (EC 5.1.3.20), no gene assigned.
- Nicotinamide adenine dinucleotide + UDP-N-acetyl-D-glucosamine ⇌ H+ + Nicotinamide adenine dinucleotide - reduced + UDP-2-acetamido-2-deoxy-alpha-D-ribo-hexopyranos-3-ulose in the cytosol. UDP-N-acetylglucosamine 3-dehydrogenase, NAD-dependent, encoded by WP_022828199.1.
- L-Glutamate + UDP-2-acetamido-2-deoxy-alpha-D-ribo-hexopyranos-3-ulose ⇌ 2-Oxoglutarate + UDP-2-N-acetylglucose-2,3-diamine in the cytosol. UDP-2-acetamido-2-deoxy-alpha-D-ribo-hexopyranos-3-ulose 3-aminotransferase, encoded by WP_022826671.1.
- L-Glutamate + UDP-4-keto-pyranose ⇌ 2-Oxoglutarate + Uridine 5''-diphospho-{beta}-4-deoxy-4-amino-L-arabinose in the cytosol. UDP-4''-ketopentose:UDP-4-amino-4-deoxy-L-arabinose aminotransferase (EC 2.6.1.87), encoded by WP_022828437.1.
- Nicotinamide adenine dinucleotide + UDP-D-glucuronate → CO2 + Nicotinamide adenine dinucleotide - reduced + UDP-4-keto-pyranose in the cytosol. UDP-glucuronate C-4'' decarboxylase (EC 1.1.1.305), no gene assigned.
- Undecaprenyl phosphate-4-amino-4-deoxy-L-arabinose [cytosol] → Undecaprenyl phosphate-4-amino-4-deoxy-L-arabinose [periplasm]. Transport (cytoplasm to periplasm), no gene assigned.

Genes: WP_022828806.1, WP_022828449.1, WP_026718732.1, WP_022828582.1, WP_022828314.1, WP_022829074.1, WP_022828794.1, WP_022826603.1, WP_022826670.1, WP_022826937.1, WP_022827104.1, WP_022828052.1, WP_022828199.1, WP_022826671.1, WP_022828050.1, WP_014082856.1, WP_022828437.1, WP_022828051.1, WP_022828824.1